Protoheme biosynthesis in Calderihabitans maritimus

Class: Porphyrin-containing compound metabolism. Proteins placed by automatic annotation (unreviewed entries).

Member: coproporphyrin ferrochelatase (EC 4.99.1.9). Genes: cpfC (KKC1_00820, A0A1Z5HNT5)
  Fe-coproporphyrin III + 2 H(+) = coproporphyrin III + Fe(2+) [RHEA:49572]
